Metabolic network rhea_XENTR of Xenopus tropicalis (Western clawed frog) (Silurana tropicalis): one group of reactions.

- selenocysteine lyase: L-alanine + hydrogenselenide + A <=> AH2 + L-selenocysteine [generic compartment 1]. Genes: scly

Group: Lyases: carbon-sulfur lyases (EC 4.4)
